Organism: Asticcacaulis excentricus CB 48 CS 48, genome GCF_000175215.2 (Alphaproteobacteria); 21 of 21 orthologous groups of one pathway present.

- RpsA, Ribosomal protein S1 (COG0539): ASTEX_RS11675 (WP_013479845.1, 562 aa)
- RpsB, Ribosomal protein S2 (COG0052): ASTEX_RS14115 (WP_013480305.1, 255 aa)
- RpsC, Ribosomal protein S3 (COG0092): ASTEX_RS04695 (WP_013478464.1, 251 aa)
- RpsD, Ribosomal protein S4 or related protein (COG0522): ASTEX_RS15280 (WP_013480534.1, 205 aa)
- RpsE, Ribosomal protein S5 (COG0098): ASTEX_RS04750 (WP_013478475.1, 191 aa)
- RpsF, Ribosomal protein S6 (COG0360): ASTEX_RS13785 (WP_013480245.1, 124 aa)
- RpsG, Ribosomal protein S7 (COG0049): ASTEX_RS04635 (WP_013478453.1, 157 aa)
- RpsH, Ribosomal protein S8 (COG0096): ASTEX_RS04735 (WP_013478472.1, 132 aa)
- RpsI, Ribosomal protein S9 (COG0103): ASTEX_RS14075 (WP_013480297.1, 160 aa)
- RpsJ, Ribosomal protein S10 (COG0051): ASTEX_RS04660 (WP_006273890.1, 102 aa)
- RpsK, Ribosomal protein S11 (COG0100): ASTEX_RS04780 (WP_013478481.1, 129 aa)
- RpsL, Ribosomal protein S12 (COG0048): ASTEX_RS04630 (WP_013478452.1, 123 aa)
- RpsM, Ribosomal protein S13 (COG0099): ASTEX_RS04775 (WP_013478480.1, 122 aa)
- RpsN, Ribosomal protein S14 (COG0199): ASTEX_RS04730 (WP_013478471.1, 101 aa)
- RpsO, Ribosomal protein S15P/S13E (COG0184): ASTEX_RS00905 (WP_013477720.1, 89 aa)
- RpsP, Ribosomal protein S16 (COG0228): ASTEX_RS00970 (WP_013477733.1, 144 aa)
- RpsQ, Ribosomal protein S17 (COG0186): ASTEX_RS04710 (WP_013478467.1, 79 aa)
- RpsR, Ribosomal protein S18 (COG0238): ASTEX_RS13780 (WP_013480244.1, 92 aa)
- RpsS, Ribosomal protein S19 (COG0185): ASTEX_RS04685 (WP_013478462.1, 92 aa)
- RpsT, Ribosomal protein S20 (COG0268): ASTEX_RS11760 (WP_013479861.1, 88 aa)
- RpsU, Ribosomal protein S21 (COG0828): ASTEX_RS20340 (WP_041659477.1, 77 aa)

Pathway or system: Ribosome 30S subunit.
